A KEGG organism pathway
Organism: Neurospora crassa (Eukaryotes > Fungi > Ascomycetes > Sordariomycetes)
Derived from the reference map by orthology, which does not show that the pathway is active here.

Reactions
trans,trans-Farnesyl diphosphate => Presqualene diphosphate. 2 trans,trans-Farnesyl diphosphate <=> Diphosphate + Presqualene diphosphate (R00702, EC 2.5.1.21). Catalysed by farnesyl-diphosphate farnesyltransferase: NCU06054.
Presqualene diphosphate => Squalene. Presqualene diphosphate + NADPH + H+ <=> Diphosphate + Squalene + NADP+ (R02872, EC 2.5.1.21). Catalysed by farnesyl-diphosphate farnesyltransferase: NCU06054.
Squalene => (S)-2,3-Epoxysqualene. Squalene + Oxygen + [Reduced NADPH---hemoprotein reductase] <=> (S)-2,3-Epoxysqualene + [Oxidized NADPH---hemoprotein reductase] + H2O (R02874, EC 1.14.14.17). Catalysed by squalene monooxygenase: NCU08280.

This pathway is Sesquiterpenoid and triterpenoid biosynthesis - Neurospora crassa.
KEGG pathway ncr00909
Class: Metabolism > Metabolism of terpenoids and polyketides

Sesquiterpenoids (C15 terpenoids) are a group of terpenoids consisting of three isoprene units. They are derive from farnesyl diphosphate (FPP) and can be cyclized to produce various skeletal structures. Sesquiterpenoid biosynthesis begins with the loss of diphosphate from FPP under the action of sesquiterpene synthesis enzymes, generating an allylic cation that is highly susceptible to intramolecular attacks. Cyclization of the farnesyl cation may take place onto either of the remaining double bonds with the result that 6-, 10-, or 11-membered rings may be formed. Many sesquiterpenoids have been isolated from plants, fungi, marine organisms, and Streptomyces species. This map shows a few examples of acyclic and cyclic sesquiterpenoids.
